# Terpenoid backbone biosynthesis - Stomoxys calcitrans (stable fly)
KEGG pathway scac00900
Organism: Stomoxys calcitrans (stable fly) (Eukaryotes > Animals > Insects > Diptera)
Projected from a reference pathway through KEGG orthologs, so not all of it need apply to this organism.
Only part of this genome's gene assignments is listed here.
Class: Metabolism > Metabolism of terpenoids and polyketides

C5 isoprenoid biosynthesis, mevalonate pathway (module M00095, complete in this genome)
(1) Acetyl-CoA <=> Acetoacetyl-CoA. 2 Acetyl-CoA <=> CoA + Acetoacetyl-CoA (R00238, EC 2.3.1.9). Catalysed by acetyl-CoA C-acetyltransferase: Acat2 (106084818).
(2) Acetoacetyl-CoA + Acetyl-CoA => (S)-3-Hydroxy-3-methylglutaryl-CoA. (S)-3-Hydroxy-3-methylglutaryl-CoA + CoA <=> Acetyl-CoA + H2O + Acetoacetyl-CoA (R01978, EC 2.3.3.10). Catalysed by hydroxymethylglutaryl-CoA synthase: 106085199.
(3) (S)-3-Hydroxy-3-methylglutaryl-CoA => (R)-Mevalonate. (R)-Mevalonate + CoA + 2 NADP+ <=> (S)-3-Hydroxy-3-methylglutaryl-CoA + 2 NADPH + 2 H+ (R02082, EC 1.1.1.34). Catalysed by hydroxymethylglutaryl-CoA reductase (NADPH): Hmgcr (106092030).
(4) (R)-Mevalonate => (R)-5-Phosphomevalonate. ATP + (R)-Mevalonate <=> ADP + (R)-5-Phosphomevalonate (R02245, EC 2.7.1.36). Catalysed by mevalonate kinase: 106087953.
(5) (R)-5-Phosphomevalonate => (R)-5-Diphosphomevalonate. ATP + (R)-5-Phosphomevalonate <=> ADP + (R)-5-Diphosphomevalonate (R03245, EC 2.7.4.2). Catalysed by phosphomevalonate kinase: 106095603.
(6) (R)-5-Diphosphomevalonate => Isopentenyl diphosphate. ATP + (R)-5-Diphosphomevalonate <=> ADP + Orthophosphate + Isopentenyl diphosphate + CO2 (R01121, EC 4.1.1.33). Catalysed by diphosphomevalonate decarboxylase: Mvd (106087002).
(7) Isopentenyl diphosphate <=> Dimethylallyl diphosphate (R01123, EC 5.3.3.2). Catalysed by isopentenyl-diphosphate Delta-isomerase: Idi (106083491).

C10-C20 isoprenoid biosynthesis, non-plant eukaryotes (module M00367, complete in this genome)
(1) Dimethylallyl diphosphate + Isopentenyl diphosphate => Geranyl diphosphate. Dimethylallyl diphosphate + Isopentenyl diphosphate <=> Diphosphate + Geranyl diphosphate (R01658, EC 2.5.1.1). Catalysed by farnesyl diphosphate synthase: 106085379, 106087718, 106088078; geranylgeranyl diphosphate synthase, type III: qm (106089348).
(2) Geranyl diphosphate + Isopentenyl diphosphate => trans,trans-Farnesyl diphosphate. Geranyl diphosphate + Isopentenyl diphosphate <=> Diphosphate + trans,trans-Farnesyl diphosphate (R02003, EC 2.5.1.10). Catalysed by farnesyl diphosphate synthase: 106085379, 106087718, 106088078; geranylgeranyl diphosphate synthase, type III: qm.
(3) trans,trans-Farnesyl diphosphate + Isopentenyl diphosphate => Geranylgeranyl diphosphate. trans,trans-Farnesyl diphosphate + Isopentenyl diphosphate <=> Diphosphate + Geranylgeranyl diphosphate (R02061, EC 2.5.1.29). Catalysed by geranylgeranyl diphosphate synthase, type III: qm.

Further reactions
  trans,trans-Farnesyl diphosphate => ditrans,polycis-Polyprenyl diphosphate. trans,trans-Farnesyl diphosphate + n Isopentenyl diphosphate <=> ditrans,polycis-Polyprenyl diphosphate + n Diphosphate (R05556, EC 2.5.1.87). Catalysed by ditrans,polycis-polyprenyl diphosphate synthase: Dhdds (106093376); dehydrodolichyl diphosphate syntase complex subunit NUS1: Tango14 (106086849).
  (2E,6E)-Farnesol <=> 2-trans,6-trans-Farnesal. (2E,6E)-Farnesol + NADP+ <=> 2-trans,6-trans-Farnesal + NADPH + H+ (R03264, EC 1.1.1.216). Catalysed by NADP+-dependent farnesol dehydrogenase: 106088408, 106089532, 106089533, 106089536, 106089539, 106089541, 106089543, 106089544, 106093666.
  trans,trans-Farnesyl diphosphate => all-trans-Decaprenyl diphosphate. trans,trans-Farnesyl diphosphate + 7 Isopentenyl diphosphate <=> all-trans-Decaprenyl diphosphate + 7 Diphosphate (R09249, EC 2.5.1.91). Catalysed by decaprenyl-diphosphate synthase subunit 1: qless (106080493); decaprenyl-diphosphate synthase subunit 2: Pdss2 (106089051).
  trans,trans-Farnesyl diphosphate => S-Farnesyl protein. trans,trans-Farnesyl diphosphate + Protein-cysteine <=> S-Farnesyl protein + Diphosphate (R09844, EC 2.5.1.58). Catalysed by protein farnesyltransferase subunit beta: Fntb (106087684); protein farnesyltransferase/geranylgeranyltransferase type-1 subunit alpha: Fnta (106084859).
  S-Farnesyl protein => Protein C-terminal S-farnesyl-L-cysteine. S-Farnesyl protein + H2O <=> Protein C-terminal S-farnesyl-L-cysteine + Peptide (R09845, EC 3.4.24.84). Catalysed by STE24 endopeptidase: 106096291; intramembrane prenyl-peptidase: Sras (106086818).
  Protein C-terminal S-farnesyl-L-cysteine => Protein C-terminal S-farnesyl-L-cysteine methyl ester. S-Adenosyl-L-methionine + Protein C-terminal S-farnesyl-L-cysteine <=> S-Adenosyl-L-homocysteine + Protein C-terminal S-farnesyl-L-cysteine methyl ester (R04496, EC 2.1.1.100). Catalysed by protein-S-isoprenylcysteine O-methyltransferase: ste14 (106087994).

Modules complete in this genome
  C10-C20 isoprenoid biosynthesis, non-plant eukaryotes (M00367)
  C5 isoprenoid biosynthesis, mevalonate pathway (M00095)
